Osmoregulated periplasmic glucan (OPG) biosynthesis in Azoarcus indigens

Class: Glycan metabolism. Proteins placed by automatic annotation (unreviewed entries).

Other members. Genes: C7389_103289 (A0A4R6ECR5), C7389_103291 (A0A4R6ECR6), opgH (C7389_103290, A0A4V3BNW4)
